Fatty acid synthesis in Paenibacillus pabuli NBRC 13638
Subsystem of EMBL GEMs Paenibacillus pabuli NBRC 13638, a genome-scale metabolic model of Paenibacillus pabuli NBRC 13638. It holds 3 reactions and 2 genes.
The model file names no subsystems; reactions are grouped by the subsystem or pathway that their identifiers have in BiGG, VMH, KEGG or MetaCyc, so a group may be only a fragment of its pathway.

- Acetyl-CoA + 23 H+ + 8 Malonyl-CoA + 16 NADPH -> 8 CO2 + 9 CoA + 7 H2O + 16 NADP+ + Octadecanoate (n-C18:0) in the cytosol. B-ketoacyl synthetase (octadecanoate) (EC 2.3.1.41), encoded by WP_024630177.1 and WP_062322268.1.
- Acetyl-CoA + 22 H+ + 8 Malonyl-CoA + 15 NADPH -> 8 CO2 + 9 CoA + 7 H2O + 15 NADP+ + Octadecenoate (n-C18:1) in the cytosol. B-ketoacyl synthetase (n-C18:1), encoded by WP_024630177.1 and WP_062322268.1.
- Acetyl-CoA + 19 H+ + 7 Malonyl-CoA + 13 NADPH -> 7 CO2 + 8 CoA + 6 H2O + Hexadecenoate (n-C16:1) + 13 NADP+ in the cytosol. B-ketoacyl synthetase (n-C16:1), encoded by WP_024630177.1 and WP_062322268.1.

Genes: WP_024630177.1, WP_062322268.1